Organism: Fragaria vesca

Inferred computationally, by protein orthology, from the curated rice pathway; names of forms and residue numbers follow that pathway's proteins.

Steps (the source gives no order; links and order are inferred where one step's product is used by another):

(1) expression of MYB15 homolog
Outputs: Homologues of MYB15 homolog
Location: nucleoplasm
Where:
  Homologues of MYB15 homolog = any of mrna11356.1-v1.0-hybrid, mrna08084.1-v1.0-hybrid, mrna02652.1-v1.0-hybrid, mrna19715.1-v1.0-hybrid, mrna01998.1-v1.0-hybrid, mrna01997.1-v1.0-hybrid, mrna19934.1-v1.0-hybrid
Next: step 2

(2) expression of CBF1 homolog
Outputs: CBF1 homolog
Location: nucleoplasm
Inhibitors (-): Homologues of MYB15 homolog
Where:
  CBF1 homolog = any of Homologues of CBF1 homolog, Homologues of DREB1G
  Homologues of CBF1 homolog = any of CBF1 homolog (mrna25758.1-v1.0-hybrid), CBF1 homolog (mrna08838.1-v1.0-hybrid), CBF1 homolog (mrna11882.1-v1.0-hybrid)
  Homologues of DREB1G = any of DREB1G (mrna13329.1-v1.0-hybrid), DREB1G (mrna32378.1-v1.0-hybrid), DREB1G (mrna32380.1-v1.0-hybrid), DREB1G (mrna13327.1-v1.0-hybrid), DREB1G (mrna06669.1-v1.0-hybrid), DREB1G (mrna30226.1-v1.0-hybrid)
Next: step 4

(3) expression of LOS2 homolog
Outputs: Homologues of LOS2 homolog
Location: nucleoplasm
Where:
  Homologues of LOS2 homolog = any of LOS2 homolog (mrna13419.1-v1.0-hybrid), LOS2 homolog (mrna26175.1-v1.0-hybrid)
Next: step 4

(4) expression of ZAT10 homolog
Outputs: Homologues of ZAT10 homolog
Location: nucleoplasm
Inhibitors (-): CBF1 homolog | Homologues of LOS2 homolog
Where:
  Homologues of ZAT10 homolog = any of mrna25547.1-v1.0-hybrid, mrna02558.1-v1.0-hybrid

(5) expression of HVA1 homolog
Outputs: Homologues of HVA1 homolog
Location: vacuolar lumen
Where:
  Homologues of HVA1 homolog = any of HVA1 homolog (mrna05854.1-v1.0-hybrid), HVA1 homolog (mrna24726.1-v1.0-hybrid)

(6) expression of FR6
Outputs: mrna30409.1-v1.0-hybrid
Location: nucleoplasm

Members (23): mrna01997.1-v1.0-hybrid, mrna01998.1-v1.0-hybrid, mrna02558.1-v1.0-hybrid, mrna02652.1-v1.0-hybrid, mrna05854.1-v1.0-hybrid, mrna06669.1-v1.0-hybrid, mrna08084.1-v1.0-hybrid, mrna08838.1-v1.0-hybrid, mrna11356.1-v1.0-hybrid, mrna11882.1-v1.0-hybrid, mrna13327.1-v1.0-hybrid, mrna13329.1-v1.0-hybrid, mrna13419.1-v1.0-hybrid, mrna19715.1-v1.0-hybrid, mrna19934.1-v1.0-hybrid, mrna24726.1-v1.0-hybrid, mrna25547.1-v1.0-hybrid, mrna25758.1-v1.0-hybrid, mrna26175.1-v1.0-hybrid, mrna30226.1-v1.0-hybrid, mrna30409.1-v1.0-hybrid, mrna32378.1-v1.0-hybrid, mrna32380.1-v1.0-hybrid

These steps make up the pathway: Response to cold temperature
Plant Reactome R-FVE-8879007; GO: response to cold (GO:0009409)

Part of: Responses to stimuli: abiotic stimuli and stresses